EMBL GEMs Clostridium lundense DSM 17049: Nitrogen metabolism
Organism: Clostridium lundense DSM 17049
3 reactions and 3 genes.
The model file names no subsystems; reactions are grouped by the subsystem or pathway that their identifiers have in BiGG, VMH, KEGG or MetaCyc, so a group may be only a fragment of its pathway.

reaction | equation | compartment | EC | gene rule | PMID
NO3R1bpp: Nitrate reductase (Ubiquinol-8) | Ubiquinol-8 [cytosol] + Nitrate [periplasm] => Ubiquinone-8 [cytosol] + H2O [periplasm] + Nitrite [periplasm] | several | - | - | -
NTRIR4pp: Nitrite Reductase (Menaquinole-8, periplasm) | 3 Menaquinol 8 [cytosol] + 2 H+ [periplasm] + Nitrite [periplasm] => 3 Menaquinone 8 [cytosol] + 2 H2O [periplasm] + Ammonium [periplasm] | several | - | - | -
NORRDX: Nitric oxide reductase (rubredoxin) | 2 H+ + 2 Nitric oxide + 2 Rubredoxin reduced => H2O + Nitrous oxide + 2 Rubredoxin oxidized | cytosol | - | (WP_027623048.1 and WP_027623962.1) or (WP_027623962.1 and WP_084284826.1) | -